# Lipid metabolism > glycerolipid metabolism > phosphatidylethanolamine biosynthesis > mitochondrial phosphatidylserine decarboxylation pathway > membrane juxtaposition-dependent route > MICOS complex > component Mic10

Organism: Spirodela polyrhiza
Source: MapMan bin assignment (MapMan store resource 545)

Genes assigned to this bin (2):
- spipo4g0072200
- spipo9g0052300

Identifier: 5.2.4.3.2.1.2
Parent bin: Lipid metabolism > glycerolipid metabolism > phosphatidylethanolamine biosynthesis > mitochondrial phosphatidylserine decarboxylation pathway > membrane juxtaposition-dependent route > MICOS complex
